# Sun3
Organism: Rattus norvegicus (translated from human by orthology)
Identifier: F1LY77

Regulation collected from pathway and interaction resources:
- E2f4 regulates transcription of Sun3 [HTRIdb; PMID 17531812]